A KEGG organism pathway
Organism: Nicrophorus vespilloides (burying beetle) (Eukaryotes > Animals > Insects > Coleoptera)
Derived from the reference map by orthology, which does not show that the pathway is active here.

Genes:
- 108568083: lysosome-associated membrane glycoprotein 1-like isoform X1 [K06528]
- 108568501: dystroglycan-like isoform X1 [K06265]
- zip (108556306): myosin heavy chain, non-muscle isoform X1 [K10352]

Name of this pathway: Virion - Lassa virus and SFTS virus - Nicrophorus vespilloides (burying beetle)
KEGG pathway nvl03273
Class: Genetic Information Processing > Information processing in viruses
